One subsystem of EMBL GEMs Vibrio alginolyticus NBRC 15630 ATCC 17749, a genome-scale metabolic model of Vibrio alginolyticus NBRC 15630 ATCC 17749: 5 reactions and 3 genes.
The model file names no subsystems; reactions are grouped by the subsystem or pathway that their identifiers have in BiGG, VMH, KEGG or MetaCyc, so a group may be only a fragment of its pathway.

1. 3-hydroxyacyl-CoA dehydratase (3-hydroxyisobutyryl-CoA) (mitochondria), EC 4.2.1.17
   H2O + 2-Methylprop-2-enoyl-CoA -> (S)-3-Hydroxyisobutyryl-CoA  (cytosol)

2. 2 Methylprop 2 enoyl CoA  2 Methylbut 2 enoyl CoA, EC 4.2.1.17
   H2O + Trans-2-Methylbut-2-enoyl-CoA <-> (S)-3-Hydroxy-2-methylbutyryl-CoA  (cytosol)
   Genes: WP_005375773.1 or WP_017820334.1

3. 3 hydroxyacyl CoA dehydrogenase  2 Methylacetoacetyl CoA, EC 1.1.1.35
   NAD+ + (S)-3-Hydroxy-2-methylbutyryl-CoA <-> H+ + NADH + 2-Methyl-3-acetoacetyl-CoA  (cytosol)

4. 2-Methylacetyl-CoA thiolase, EC 2.3.1.9
   CoA + 2-Methyl-3-acetoacetyl-CoA -> Acetyl-CoA + Propanoyl-CoA  (cytosol)
   Genes: WP_031777157.1

5. 2-oxoisovalerate dehydrogenase (acylating; 3-methyl-2-oxopentanoate), EC 1.2.1.25
   (S)-3-Methyl-2-oxopentanoate + CoA + NAD+ -> CO2 + NADH + 2-Methylbutanoyl-CoA  (cytosol)

Subsystem: Valine, leucine and isoleucine degradation